Organism: Vanilla planifolia
Source: MapMan bin assignment (PLAZA 5.0)

Genes assigned to this bin (1):
- HPP92_015204

MapMan bin: Protein homeostasis > protein quality control > ER Quality Control (ERQC) machinery > calnexin/calreticulin chaperone system > UDP-glucose glycoprotein glucosyltransferase (UGGT)
Identifier: 19.1.1.1.2
Parent bin: Protein homeostasis > protein quality control > ER Quality Control (ERQC) machinery > calnexin/calreticulin chaperone system
